LPS core biosynthesis in Blastopirellula marina

Class: Bacterial outer membrane biogenesis. Proteins placed by automatic annotation (unreviewed entries).

Member: lipid IVA 3-deoxy-D-manno-octulosonic acid transferase (EC 2.4.99.12). Genes: C5Y98_25070 (A0A2S8F7Q1), C5Y83_08255 (A0A2S8FUR9), C5Y98_12135 (A0A2S8FW90), C5Y96_04930 (A0A2S8G4Y0), C5Y93_04610 (A0A2S8GSC5), C5Y93_02325 (A0A2S8GTY9)
  lipid IVA (E. coli) + CMP-3-deoxy-beta-D-manno-octulosonate = alpha-Kdo-(2->6)-lipid IVA (E. coli) + CMP + H(+) [RHEA:28066]
